Purine synthesis in Providencia rettgeri Dmel1
Subsystem of AGORA2 Providencia rettgeri Dmel1, a genome-scale metabolic model of Providencia rettgeri Dmel1, version 2.01. It holds 13 reactions and 17 genes.
Reactions are grouped by the subsystem they have in other AGORA2 strains.

1. adenylsuccinate lyase (ADSL1r), EC 4.3.2.2
   N6-(1,2-Dicarboxyethyl)-AMP <=> AMP + Fumarate  (cytoplasm)
   Genes: WP_004907572.1 or I6L80_RS02860 or OOC_RS12680 or OOC_RS03805 or OOC_RS01130 or WP_004911751.1 or WP_004911751.1 or I6L80_RS02860 or OOC_RS01130 or OOC_RS12680 or OOC_RS03805 or WP_004907572.1
   Rhea 16856; KEGG R01083; MetaNetX MNXR95493

2. adenylosuccinate lyase (ADSL2r), EC 4.3.2.2
   (S)-2-[5-Amino-1-(5-phospho-D-ribosyl)imidazole-4-carboxamido]succinate <=> 5-Amino-1-(5-Phospho-D-ribosyl)imidazole-4-carboxamide + Fumarate  (cytoplasm)
   Genes: WP_004907572.1 or WP_004911751.1 or OOC_RS12680 or OOC_RS01130 or OOC_RS03805 or I6L80_RS02860 or OOC_RS03805 or OOC_RS12680 or OOC_RS01130 or I6L80_RS02860 or WP_004911751.1 or WP_004907572.1
   MetaNetX MNXR95494

3. Phosphoribosylaminoimidazolecarboxamide Formyltransferase (AICART), EC 2.1.2.3
   10-Formyltetrahydrofolate + 5-Amino-1-(5-Phospho-D-ribosyl)imidazole-4-carboxamide <=> 5-Formamido-1-(5-phospho-D-ribosyl)imidazole-4-carboxamide + 5,6,7,8-Tetrahydrofolate  (cytoplasm)
   Rhea 22195; KEGG R04560; MetaNetX MNXR95639

4. IMP Cyclohydrolase (IMPC), EC 2.1.2.3, 3.5.4.10
   Water + IMP <=> 5-Formamido-1-(5-phospho-D-ribosyl)imidazole-4-carboxamide  (cytoplasm)
   Rhea 18448; KEGG R01127; MetaNetX MNXR100783

5. Glutamine Phosphoribosyldiphosphate Amidotransferase (GLUPRT), EC 2.4.2.14
   L-glutamine + Water + 5-Phospho-alpha-D-ribose 1-diphosphate => L-glutamate + Diphosphate + 5-Phospho-beta-D-ribosylamine  (cytoplasm)
   Genes: 1141663.3.2892.peg
   Rhea 14908; KEGG R01072; MetaNetX MNXR100287

6. phosphoribosylglycinamide synthetase (PRAGS), EC 6.3.4.13
   ATP + Glycine + 5-Phospho-beta-D-ribosylamine => ADP + N1-(5-Phospho-D-ribosyl)glycinamide + proton + hydrogenphosphate  (cytoplasm)
   MetaNetX MNXR69784

7. phosphoribosylglycinamide formyltransferase, irreversible (GARFTi), EC 2.1.2.2
   10-Formyltetrahydrofolate + N1-(5-Phospho-D-ribosyl)glycinamide => N2-Formyl-N1-(5-phospho-D-ribosyl)glycinamide + proton + 5,6,7,8-Tetrahydrofolate  (cytoplasm)
   Genes: 1141663.3.2558_3.peg or 1141663.3.3473_4.peg
   MetaNetX MNXR2551

8. Phosphoribosylformylglycinamidine Synthase (PRFGS), EC 6.3.5.3
   ATP + N2-Formyl-N1-(5-phospho-D-ribosyl)glycinamide + L-glutamine + Water => ADP + 2-(Formamido)-N1-(5-phospho-D-ribosyl)acetamidine + L-glutamate + proton + hydrogenphosphate  (cytoplasm)
   Genes: 1141663.3.3077_5_6.peg or 1141663.3.3077_5_6.peg
   MetaNetX MNXR103165

9. phosphoribosylaminoimidazole synthase (PRAIS), EC 6.3.3.1
   ATP + 2-(Formamido)-N1-(5-phospho-D-ribosyl)acetamidine => ADP + 5-amino-1-(5-phospho-D-ribosyl)imidazole + 2 proton + hydrogenphosphate  (cytoplasm)
   Genes: 1141663.3.2557_8.peg
   MetaNetX MNXR103157

10. Phosphoribosylaminoimidazole carboxylase (AIRC4), EC 4.1.1.21
   5-amino-1-(5-phospho-D-ribosyl)imidazole + ATP + Bicarbonate => 5-amino-1-(5-phospho-D-ribosyl)imidazole-4-carboxylate + ADP + proton + hydrogenphosphate  (cytoplasm)
   Genes: 1141663.3.3389_22.peg or 1141663.3.3390_9.peg
   MetaNetX MNXR79878

11. phosphoribosylaminoimidazolesuccinocarboxamide synthase (PRASCSi), EC 6.3.2.6
   5-amino-1-(5-phospho-D-ribosyl)imidazole-4-carboxylate + L-aspartate + ATP => (S)-2-[5-Amino-1-(5-phospho-D-ribosyl)imidazole-4-carboxamido]succinate + ADP + proton + hydrogenphosphate  (cytoplasm)
   Genes: 1141663.3.2546_10.peg
   MetaNetX MNXR103158

12. GAR transformylase-T (GART), EC 2.1.2.-
   ATP + Formate + N1-(5-Phospho-D-ribosyl)glycinamide => ADP + N2-Formyl-N1-(5-phospho-D-ribosyl)glycinamide + proton + hydrogenphosphate  (cytoplasm)
   Genes: WP_004913766.1 or OOC_RS16535
   MetaNetX MNXR2552

13. Insosine Kinase (INSK), EC 2.7.1.73
   ATP + Inosine => ADP + proton + IMP  (cytoplasm)
   Genes: OOC_RS16245
   Rhea 21143; KEGG R01131; MetaNetX MNXR100845

Genes: WP_004907572.1, I6L80_RS02860, OOC_RS12680, OOC_RS03805, OOC_RS01130, WP_004911751.1, 1141663.3.3389_22.peg, 1141663.3.3390_9.peg, 1141663.3.2558_3.peg, 1141663.3.3473_4.peg, WP_004913766.1, OOC_RS16535, 1141663.3.2892.peg, OOC_RS16245, 1141663.3.2557_8.peg, 1141663.3.2546_10.peg, 1141663.3.3077_5_6.peg